A KEGG organism pathway
Organism: Chryseobacterium nepalense (Prokaryotes > Bacteria > Bacteroidota > Chryseobacterium)
The steps and any description are KEGG's general ones. This genome's genes are matched to them by orthology.

Interactions and regulation (reference wiring, genes placed by orthology)
* Key: -> activation, -| inhibition, => induced expression, =| repressed expression, --- binding, -+- dissociation, ..> indirect effect, -/- lost interaction, ... state change.
* M0D58_02635 [acrA] group (M0D58_02635 [acrA], M0D58_07310 [acrA], M0D58_07955 [acrA], M0D58_03865 [acrA]) --- M0D58_10950 [tolC] group (M0D58_10950 [tolC], M0D58_16665 [tolC], M0D58_00045 [tolC], M0D58_03870 [tolC], M0D58_06010 [tolC])
* lpxA -> KDO2-lipid A

Genes
* M0D58_13000: N-acetylmuramoyl-L-alanine amidase [K01448; EC 3.5.1.28]
* M0D58_13020: trypsin-like peptidase domain-containing protein [K04771; EC 3.4.21.107]
* M0D58_01820: peptidylprolyl isomerase [K03767; EC 5.2.1.8]
* M0D58_02635: efflux RND transporter periplasmic adaptor subunit [K03585]
* M0D58_07310: efflux RND transporter periplasmic adaptor subunit [K03585]
* M0D58_07955: efflux RND transporter periplasmic adaptor subunit [K03585]
* M0D58_03865: efflux RND transporter periplasmic adaptor subunit [K03585]
* M0D58_10950: TolC family protein [K12340]
* M0D58_16665: TolC family protein [K12340]
* M0D58_00045: TolC family protein [K12340]
* M0D58_03870: TolC family protein [K12340]
* M0D58_06010: TolC family protein [K12340]
* lpxA (M0D58_15580): acyl-ACP--UDP-N-acetylglucosamine O-acyltransferase [K00677; EC 2.3.1.129]
* M0D58_01110: phosphatidylglycerol lysyltransferase domain-containing protein [K14205; EC 2.3.2.3]

This pathway is Cationic antimicrobial peptide (CAMP) resistance - Chryseobacterium nepalense.
KEGG pathway cnp01503
Class: Human Diseases > Drug resistance: antimicrobial
